Riboflavin biosynthesis in Mycetohabitans endofungorum

Class: Cofactor biosynthesis. Proteins placed by automatic annotation (unreviewed entries).

Sub-pathway: 2-hydroxy-3-oxobutyl phosphate from D-ribulose 5-phosphate
Step 1 of 1: 3,4-dihydroxy-2-butanone-4-phosphate synthase (EC 4.1.99.12). Genes: ribB (B0O95_10376, A0A2P5KCE2), ribB (B0O95_103211, A0A2P5KCU0)
  D-ribulose 5-phosphate = (2S)-2-hydroxy-3-oxobutyl phosphate + formate + H(+) [RHEA:18457]

Sub-pathway: 5-amino-6-(D-ribitylamino)uracil from GTP
Step 1 of 4: GTP cyclohydrolase II (EC 3.5.4.25). Genes: ribA (B0O95_11269, A0A2P5K850), ribA (B0O95_11069, A0A2P5K8S4)
  GTP + 4 H2O = 2,5-diamino-6-hydroxy-4-(5-phosphoribosylamino)-pyrimidine + formate + 2 phosphate + 3 H(+) [RHEA:23704]
Step 2 of 4: diaminohydroxyphosphoribosylaminopyrimidine deaminase (EC 3.5.4.26); 5-amino-6-(5-phosphoribosylamino)uracil reductase (EC 1.1.1.193). Genes: B0O95_10366 (A0A2P5KCD1)
  2,5-diamino-6-hydroxy-4-(5-phosphoribosylamino)-pyrimidine + H2O + H(+) = 5-amino-6-(5-phospho-D-ribosylamino)uracil + NH4(+) [RHEA:21868]
  5-amino-6-(5-phospho-D-ribitylamino)uracil + NADP(+) = 5-amino-6-(5-phospho-D-ribosylamino)uracil + NADPH + H(+) [RHEA:17845]

Sub-pathway: riboflavin from 2-hydroxy-3-oxobutyl phosphate and 5-amino-6-(D-ribitylamino)uracil
Step 1 of 2: 6,7-dimethyl-8-ribityllumazine synthase (EC 2.5.1.78). Genes: ribH (B0O95_10377, A0A2P5KCE7)
  (2S)-2-hydroxy-3-oxobutyl phosphate + 5-amino-6-(D-ribitylamino)uracil = 6,7-dimethyl-8-(1-D-ribityl)lumazine + phosphate + 2 H2O + H(+) [RHEA:26152]
